CDP-diacylglycerol biosynthesis in Chryseobacterium oncorhynchi

Class: Phospholipid metabolism. Proteins placed by automatic annotation (unreviewed entries).

Sub-pathway: CDP-diacylglycerol from sn-glycerol 3-phosphate
Step 3 of 3: phosphatidate cytidylyltransferase (EC 2.7.7.41). Genes: C1638_014425 (A0A316WPE5), C1638_012160 (A0A316WWM0)
  a 1,2-diacyl-sn-glycero-3-phosphate + CTP + H(+) = a CDP-1,2-diacyl-sn-glycerol + diphosphate [RHEA:16229]
